# Coenzyme metabolism > molybdenum cofactor biosynthesis > molybdenum ion insertion > bifunctional molybdopterin adenylyltransferase and molybdenumtransferase (CNX1)

Organism: Medicago truncatula
Source: MapMan bin assignment (PLAZA 5.0)

Genes assigned to this bin (1):
- Medtr5g087490

Identifier: 7.1.3.1
Parent bin: Coenzyme metabolism > molybdenum cofactor biosynthesis > molybdenum ion insertion
